Pyrimidine metabolism - Ningiella algicola
KEGG pathway nix00240
Organism: Ningiella algicola (Prokaryotes > Bacteria > other Gammaproteobacteria > Ningiella)
The steps and any description are KEGG's general ones. This genome's genes are matched to them by orthology.
Only part of this genome's gene assignments is listed here.
Class: Metabolism > Nucleotide metabolism

Pyrimidine ribonucleotide biosynthesis, UMP => UDP/UTP,CDP/CTP (module M00052, partly present):
1) UMP <=> UDP. ATP + UMP <=> ADP + UDP (R00158, EC 2.7.4.22). Catalysed by uridylate kinase: pyrH (PN836_007180).
2) UDP <=> UTP. ATP + UDP <=> ADP + UTP (R00156, EC 2.7.4.6). Catalysed by nucleoside-diphosphate kinase: ndk (PN836_017845).
3) UTP => CTP. Reaction R00571 or R00573.
4) CTP <=> CDP. ATP + CDP <=> ADP + CTP (R00570, EC 2.7.4.6). Catalysed by nucleoside-diphosphate kinase: ndk.

Further reactions:
* Orotate + 5-Phospho-alpha-D-ribose 1-diphosphate <=> Orotidine 5'-phosphate. Orotidine 5'-phosphate + Diphosphate <=> Orotate + 5-Phospho-alpha-D-ribose 1-diphosphate (R01870, EC 2.4.2.10). Catalysed by orotate phosphoribosyltransferase: pyrE (PN836_012765).
* dUDP <=> dUTP. ATP + dUDP <=> ADP + dUTP (R02331, EC 2.7.4.6). Catalysed by nucleoside-diphosphate kinase: ndk.
* dTMP => dTDP. ATP + dTMP <=> ADP + dTDP (R02094, EC 2.7.4.9). Catalysed by dTMP kinase: tmk (PN836_003430).
* dTDP <=> dTTP. ATP + dTDP <=> ADP + dTTP (R02093, EC 2.7.4.6). Catalysed by nucleoside-diphosphate kinase: ndk.
* Uridine => UMP. ATP + Uridine <=> ADP + UMP (R00964, EC 2.7.1.48). Catalysed by uridine kinase: udk (PN836_008640).
* Uridine => UMP. UTP + Uridine <=> UDP + UMP (R00967). Catalysed by uridine kinase: udk.
* Uridine => UMP. GTP + Uridine <=> GDP + UMP (R00968, EC 2.7.1.48). Catalysed by uridine kinase: udk.
* Uridine => UMP. ITP + Uridine <=> IDP + UMP (R00970). Catalysed by uridine kinase: udk.
* Uridine => UMP. dGTP + Uridine <=> dGDP + UMP (R01880). Catalysed by uridine kinase: udk.
* Uridine => UMP. dTTP + Uridine <=> dTDP + UMP (R02097). Catalysed by uridine kinase: udk.
* Uridine => UMP. dCTP + Uridine <=> dCDP + UMP (R02327). Catalysed by uridine kinase: udk.
* Uridine => UMP. dUTP + Uridine <=> dUDP + UMP (R02332). Catalysed by uridine kinase: udk.
* dUMP => dUDP. ATP + dUMP <=> ADP + dUDP (R02098, EC 2.7.4.9). Catalysed by dTMP kinase: tmk.
* dTTP => dTMP. dTTP + H2O <=> dTMP + Diphosphate (R11323, EC 3.6.1.9). Catalysed by nucleoside triphosphate diphosphatase: mazG (PN836_001000).
* UTP => UMP. UTP + H2O <=> UMP + Diphosphate (R00662, EC 3.6.1.9). Catalysed by nucleoside triphosphate diphosphatase: mazG.
* CTP => CMP. CTP + H2O <=> CMP + Diphosphate (R00515, EC 3.6.1.9). Catalysed by nucleoside triphosphate diphosphatase: mazG.
* Cytidine => CMP. ATP + Cytidine <=> ADP + CMP (R00513, EC 2.7.1.48). Catalysed by uridine kinase: udk.
* Cytidine => CMP. UTP + Cytidine <=> UDP + CMP (R00516). Catalysed by uridine kinase: udk.
* dCDP <=> dCTP. ATP + dCDP <=> ADP + dCTP (R02326, EC 2.7.4.6). Catalysed by nucleoside-diphosphate kinase: ndk.
* 2'-Deoxy-5-hydroxymethylcytidine-5'-diphosphate => 2'-Deoxy-5-hydroxymethylcytidine-5'-triphosphate. 2'-Deoxy-5-hydroxymethylcytidine-5'-diphosphate + ATP <=> 2'-Deoxy-5-hydroxymethylcytidine-5'-triphosphate + ADP (R00139, EC 2.7.4.6). Catalysed by nucleoside-diphosphate kinase: ndk.
* Cytidine => CMP. GTP + Cytidine <=> GDP + CMP (R00517, EC 2.7.1.48). Catalysed by uridine kinase: udk.
* Cytidine => CMP. dATP + Cytidine <=> dADP + CMP (R01548). Catalysed by uridine kinase: udk.
* Cytidine => CMP. dGTP + Cytidine <=> dGDP + CMP (R02091). Catalysed by uridine kinase: udk.
* Cytidine => CMP. dCTP + Cytidine <=> dCDP + CMP (R02371). Catalysed by uridine kinase: udk.
* Cytidine => CMP. dUTP + Cytidine <=> dUDP + CMP (R02372). Catalysed by uridine kinase: udk.
